Pathway: Base excision repair - Roseivivax marinus
KEGG pathway rmh03410
Organism: Roseivivax marinus (Prokaryotes > Bacteria > Alphaproteobacteria > Roseivivax)
Derived from the reference map by orthology, which does not show that the pathway is active here.
Class: Genetic Information Processing > Replication and repair

Genes:
- nth (LVO79_00545): endonuclease III [K10773; EC 3.2.2.-, 4.2.99.18]
- LVO79_06725: uracil-DNA glycosylase [K03648; EC 3.2.2.27]
- mutY (LVO79_14295): A/G-specific adenine glycosylase [K03575; EC 3.2.2.31]
- mutM (LVO79_18185): bifunctional DNA-formamidopyrimidine glycosylase/DNA-(apurinic or apyrimidinic site) lyase [K10563; EC 3.2.2.23, 4.2.99.18]
- LVO79_06855: DNA-3-methyladenine glycosylase 2 family protein [K01247; EC 3.2.2.21]
- LVO79_12530: uracil-DNA glycosylase [K21929; EC 3.2.2.27]
- LVO79_13555: UdgX family uracil-DNA binding protein [K21929; EC 3.2.2.27]
- xth (LVO79_01635): exodeoxyribonuclease III [K01142; EC 3.1.11.2]
- xth (LVO79_08375): exodeoxyribonuclease III [K01142; EC 3.1.11.2]
- polA (LVO79_00535): DNA polymerase I [K02335; EC 2.7.7.7]
- recJ (LVO79_05485): single-stranded-DNA-specific exonuclease RecJ [K07462; EC 3.1.-.-]
- ligA (LVO79_10955): NAD-dependent DNA ligase LigA [K01972; EC 6.5.1.2]
